Organism: Ipomoea triloba

Inferred computationally, by protein orthology, from the curated rice pathway; names of forms and residue numbers follow that pathway's proteins.

Steps (the source gives no order):

Step 1: eriodictyol+O2+alpha-ketoglutarate->dihydroquercetin+CO2+succinate
Equation: eriodictyol + O2 + 2OG => dihydroquercetin + CO2 + SUCCA
Takes place in: cytosol
Catalyst: Homologues of Flavanone-3-hydroxylase, putative (LOC_Os04g56700.1), flavanone 3-dioxygenase activity (EC 1.14.11.9)
Where:
  2OG = 2-oxoglutarate(2-)
  dihydroquercetin = (+)-taxifolin
  SUCCA = succinate(2-)
  Homologues of Flavanone-3-hydroxylase, putative (LOC_Os04g56700.1) = any of LOC115998797, LOC116011765

Step 2: dihydrokaempferol + NADPH + H+ + O2 -> dihydroquercetin + NADP+ + H2O
Equation: dihydrokaempferol + NADPH + H+ + O2 => dihydroquercetin + NADP+ + H2O
Takes place in: cytosol
Catalyst: Homologues of flavonoid-3-hydroxylase (LOC_OS10G16974.1), flavonoid 3'-monooxygenase activity (EC 1.14.14.82)
Where:
  Homologues of flavonoid-3-hydroxylase (LOC_OS10G16974.1) = any of itb09g28010, LOC116028975

Participating genes (4): LOC115998797, LOC116011765, LOC116028975, itb09g28010

Pathway: Leucodelphinidin biosynthesis
Plant Reactome R-ITR-1119322; GO: obsolete leucoanthocyanidin biosynthetic process (GO:0051557)

Part of: Secondary metabolism